Organism: Lolium perenne
Source: MapMan bin assignment (PLAZA 5.0)

Genes assigned to this bin (1):
- V3.Lp_chr2_0G20542

MapMan bin: External stimuli response > temperature > cold response > cold sensor (COLD1)
Identifier: 26.4.3.1
Parent bin: External stimuli response > temperature > cold response
